A KEGG organism pathway
Organism: Hylobates moloch (silvery gibbon) (Eukaryotes > Animals > Mammals > Primates)
The steps and any description are KEGG's general ones. This genome's genes are matched to them by orthology.

[Reaction sequence 1]
Step 1: UDP-N-acetyl-alpha-D-glucosamine => N-Acetyl-D-mannosamine. UDP-N-acetyl-alpha-D-glucosamine + H2O <=> N-Acetyl-D-mannosamine + UDP (R00414, EC 3.2.1.183). Catalysed by bifunctional UDP-N-acetylglucosamine 2-epimerase / N-acetylmannosamine kinase: GNE (116475087).
Step 2: N-Acetyl-D-mannosamine => N-Acetyl-D-mannosamine 6-phosphate. ATP + N-Acetyl-D-mannosamine <=> ADP + N-Acetyl-D-mannosamine 6-phosphate (R02705, EC 2.7.1.60). Catalysed by bifunctional UDP-N-acetylglucosamine 2-epimerase / N-acetylmannosamine kinase: GNE.
Step 3: N-Acetyl-D-mannosamine 6-phosphate <=> N-Acetylneuraminate 9-phosphate. N-Acetylneuraminate 9-phosphate + Orthophosphate <=> N-Acetyl-D-mannosamine 6-phosphate + Phosphoenolpyruvate + H2O (R04435, EC 2.5.1.56, 2.5.1.57). Catalysed by sialic acid synthase: NANS (116475313).
Step 4: N-Acetylneuraminate 9-phosphate => N-Acetylneuraminate. N-Acetylneuraminate 9-phosphate + H2O <=> N-Acetylneuraminate + Orthophosphate (R01805, EC 3.1.3.29). Catalysed by N-acylneuraminate-9-phosphatase: NANP (116461139).
Step 5: N-Acetylneuraminate <=> CMP-N-acetylneuraminate. CTP + N-Acetylneuraminate <=> Diphosphate + CMP-N-acetylneuraminate (R01117, EC 2.7.7.43). Catalysed by N-acylneuraminate/3-deoxy-D-glycero-D-galacto-nononate cytidylyltransferase: CMAS (116472770).
Step 6: CMP-N-acetylneuraminate => CMP-N-glycoloylneuraminate. CMP-N-acetylneuraminate + 2 Ferrocytochrome b5 + Oxygen + 2 H+ <=> CMP-N-glycoloylneuraminate + 2 Ferricytochrome b5 + H2O (R01115, EC 1.14.18.2). Catalysed by CMP-N-acetylneuraminate monooxygenase: 116460244.

[Reaction sequence 2]
Step 1: GDP-mannose => GDP-4-dehydro-6-deoxy-D-mannose. GDP-mannose <=> GDP-4-dehydro-6-deoxy-D-mannose + H2O (R00888, EC 4.2.1.47). Catalysed by GDPmannose 4,6-dehydratase: GMDS (116460355).
Step 2: GDP-4-dehydro-6-deoxy-D-mannose => GDP-L-fucose. GDP-L-fucose + NADP+ <=> GDP-4-dehydro-6-deoxy-D-mannose + NADPH + H+ (R05692, EC 1.1.1.271). Catalysed by GDP-L-fucose synthase: GFUS (116813667).

[Further reactions]
- UDP-glucose => UDP-glucuronate. UDP-glucose + H2O + 2 NAD+ <=> UDP-glucuronate + 2 NADH + 2 H+ (R00286, EC 1.1.1.22). Catalysed by UDPglucose 6-dehydrogenase: UGDH (116456589).
- dTDP-glucose => dTDP-4-oxo-6-deoxy-D-glucose. dTDP-glucose <=> dTDP-4-oxo-6-deoxy-D-glucose + H2O (R06513, EC 4.2.1.46). Catalysed by dTDP-glucose 4,6-dehydratase: TGDS (116467383).
- D-Mannose 6-phosphate => 3-Deoxy-D-glycero-D-galacto-non-2-ulopyranosonate 9-phosphate. Phosphoenolpyruvate + D-Mannose 6-phosphate + H2O <=> 3-Deoxy-D-glycero-D-galacto-non-2-ulopyranosonate 9-phosphate + Orthophosphate (R11439, EC 2.5.1.132). Catalysed by sialic acid synthase: NANS.
- 3-Deoxy-D-glycero-D-galacto-non-2-ulopyranosonate => CMP-3-deoxy-D-glycero-D-galacto-non-2-ulopyranosonate. CTP + 3-Deoxy-D-glycero-D-galacto-non-2-ulopyranosonate <=> Diphosphate + CMP-3-deoxy-D-glycero-D-galacto-non-2-ulopyranosonate (R11441, EC 2.7.7.92). Catalysed by N-acylneuraminate/3-deoxy-D-glycero-D-galacto-nononate cytidylyltransferase: CMAS.
- D-Mannose 1-phosphate <=> GDP-mannose. GTP + D-Mannose 1-phosphate <=> Diphosphate + GDP-mannose (R00885, EC 2.7.7.13). Catalysed by mannose-1-phosphate guanylyltransferase: GMPPB (116473472), GMPPA (116810256).
- Ferrocytochrome b5 + N-Acetylneuraminate => Ferricytochrome b5 + N-Glycoloyl-neuraminate. N-Acetylneuraminate + 2 Ferrocytochrome b5 + Oxygen + 2 H+ <=> N-Glycoloyl-neuraminate + 2 Ferricytochrome b5 + H2O (R01803, EC 1.14.18.2). Catalysed by CMP-N-acetylneuraminate monooxygenase: 116460244.
- N-Glycoloyl-neuraminate <=> CMP-N-glycoloylneuraminate. CTP + N-Glycoloyl-neuraminate <=> Diphosphate + CMP-N-glycoloylneuraminate (R04215, EC 2.7.7.43). Catalysed by N-acylneuraminate/3-deoxy-D-glycero-D-galacto-nononate cytidylyltransferase: CMAS.
- Ferricytochrome b5 => Ferrocytochrome b5. NADH + 2 Ferricytochrome b5 <=> NAD+ + 2 Ferrocytochrome b5 + H+ (R00100, EC 1.6.2.2). Catalysed by cytochrome-b5 reductase: CYB5R5 (116457784), 116457861, 116459482, 116468483, 116476559.
- N-Acetylneuraminate => N-Acetyl-D-mannosamine. N-Acetylneuraminate <=> N-Acetyl-D-mannosamine + Pyruvate (R01811, EC 4.1.3.3). Catalysed by N-acetylneuraminate lyase: NPL (116457578).
- D-Glucose 1-phosphate <=> UDP-glucose. UTP + D-Glucose 1-phosphate <=> Diphosphate + UDP-glucose (R00289, EC 2.7.7.9). Catalysed by UTP--glucose-1-phosphate uridylyltransferase: UGP2 (116483837).
- N-Acetyl-alpha-D-glucosamine 1-phosphate => UDP-N-acetyl-alpha-D-glucosamine. UTP + N-Acetyl-alpha-D-glucosamine 1-phosphate <=> Diphosphate + UDP-N-acetyl-alpha-D-glucosamine (R00416, EC 2.7.7.23). Catalysed by UDP-N-acetylglucosamine/UDP-N-acetylgalactosamine diphosphorylase: UAP1 (116473313), UAP1L1 (116475907).

This pathway is O-Antigen nucleotide sugar biosynthesis - Hylobates moloch (silvery gibbon).
KEGG pathway hmh00541
Class: Metabolism > Glycan biosynthesis and metabolism

[Modules complete in this genome]
- CMP-Neu5Ac/Neu5Gc biosynthesis, animals, UDP-GlcNAc => CMP-Neu5Ac => CMP-Neu5Gc (M00955)
- GDP-L-Fuc biosynthesis, GDP-Man => GDP-L-Fuc (M01016)
